# RNA processing > pre-mRNA splicing > U12-type-intron-specific minor spliceosome > U11 small nuclear ribonucleoprotein particle (snRNP)

Organism: Miscanthus sinensis
Source: MapMan bin assignment (PLAZA 5.0)

RNA processing > pre-mRNA splicing > U12-type-intron-specific minor spliceosome > U11 small nuclear ribonucleoprotein particle (snRNP) > protein factor (U11-35K) (1):
MisinT410400

RNA processing > pre-mRNA splicing > U12-type-intron-specific minor spliceosome > U11 small nuclear ribonucleoprotein particle (snRNP) > protein factor (U11-48K) (2):
Misin02G012000, Misin01G028000

RNA processing > pre-mRNA splicing > U12-type-intron-specific minor spliceosome > U11 small nuclear ribonucleoprotein particle (snRNP) > protein factor (U11-59K) (2):
Misin05G014800 Misin06G004400

Identifier: 16.2.4.1
Parent bin: RNA processing > pre-mRNA splicing > U12-type-intron-specific minor spliceosome
Child terms with annotated genes: RNA processing > pre-mRNA splicing > U12-type-intron-specific minor spliceosome > U11 small nuclear ribonucleoprotein particle (snRNP) > protein factor (U11-35K) (1); RNA processing > pre-mRNA splicing > U12-type-intron-specific minor spliceosome > U11 small nuclear ribonucleoprotein particle (snRNP) > protein factor (U11-48K) (2); RNA processing > pre-mRNA splicing > U12-type-intron-specific minor spliceosome > U11 small nuclear ribonucleoprotein particle (snRNP) > protein factor (U11-59K) (2)
